One subsystem of KBase model GCF_000725365.1, a genome-scale metabolic model of Terribacillus saccharophilus: 3 reactions and 5 genes.
The model file names no subsystems; reactions are grouped by the subsystem or pathway that their identifiers have in BiGG, VMH, KEGG or MetaCyc, so a group may be only a fragment of its pathway.

reaction | equation | compartment | EC | gene rule | PMID
L-aspartate 1-carboxy-lyase (beta-alanine-forming) | L-Aspartate + H+ => CO2 + beta-Alanine | cytosol | 4.1.1.11, 4.1.1.15 | panD | -
3-aminopropanal:NAD+ oxidoreductase | NADH + 2 H+ + beta-Alanine <=> H2O + NAD + 3-Aminopropanal | cytosol | 1.2.1.-, 1.2.1.19, 1.2.1.3 | GZ22_RS00660 and GZ22_RS13675 and GZ22_RS04095 | -
(R)-Pantoate:beta-alanine ligase (AMP-forming) | ATP + beta-Alanine + Pantoate => PPi + AMP + 2 H+ + PAN | cytosol | 6.3.2.1 | panC | -

Subsystem: beta-Alanine metabolism